Activation of pre-replication complex

Organism: Secale cereale
Source: Plant Reactome R-SCR-9645850

Inferred computationally, by protein orthology, from the curated rice pathway; names of forms and residue numbers follow that pathway's proteins.

Part of: G1/S transition

Steps in order:

Reaction 1: Association of TOPBP1 with CDC45
SECCE5Rv1G0318560 + SECCE6Rv1G0378880 => TOPBP1:CDC45
Compartment: nucleoplasm
Where:
  TOPBP1:CDC45 = complex of SECCE5Rv1G0318560, SECCE6Rv1G0378880
Next: step 2

Reaction 2: Recruitment of CDC45
MCM10:active pre-RC + TOPBP1:CDC45 [nucleoplasm] => MCM10:active pre-RC:CDC45:TOPBP1 [nucleoplasm]
Where:
  MCM10:active pre-RC = complex of MCM2-7, origin of replication, SECCE5Rv1G0343330, ORC1-6
  MCM2-7 = complex of SECCE1Rv1G0038170, SECCE1Rv1G0042620, SECCE3Rv1G0174600, SECCE6Rv1G0417400, SECCE1Rv1G0019700, SECCE5Rv1G0309550
  ORC1-6 = complex of SECCE4Rv1G0256660, SECCE7Rv1G0464680, SECCE4Rv1G0248390, SECCE3Rv1G0186410, SECCE5Rv1G0353960, Homologues of ORC6
  Homologues of ORC6 = any of SECCE5Rv1G0329110, SECCE2Rv1G0080920
  MCM10:active pre-RC:CDC45:TOPBP1 = complex of TOPBP1:CDC45, MCM10:active pre-RC
Next: step 3

Reaction 3: Association of RPA proteins with Pre-RC at origin
MCM10:active pre-RC:CDC45:TOPBP1 + RPA-B + RPA-C => MCM10:active pre-RC:CDC45:TOPBP1:RPA-BC
Compartment: nucleoplasm
Where:
  RPA-B = complex of SECCE7Rv1G0472160, SECCE3Rv1G0212850, Ghost homologue of RPA3
  RPA-C = complex of Ghost homologue of RPA3, Homologues of RPA1C, SECCE7Rv1G0508760
  Homologues of RPA1C = any of SECCE1Rv1G0004300, SECCE1Rv1G0011940
  MCM10:active pre-RC:CDC45:TOPBP1:RPA-BC = complex of MCM10:active pre-RC:CDC45:TOPBP1, RPA-B, RPA-C
Next: step 5, step 4

Reaction 4: Binding of DNA polymerase epsilon at origin
origin of replication + POLE => POLE:origin complex
Compartment: nucleoplasm
Activators (+): MCM10:active pre-RC:CDC45:TOPBP1:RPA-BC
Where:
  POLE = complex of Ghost homologue of POLE1, SECCE3Rv1G0163120
  POLE:origin complex = complex of POLE, origin of replication
Next: step 5

Reaction 5: Binding of DNA polymerase alpha:primase at origin
DNA polymerase alpha:primase + POLE:origin complex => DNA polymerase alpha:primase:POLE:origin complex
Compartment: nucleoplasm
Where:
  DNA polymerase alpha:primase = complex of Homologues of POLA1, SECCE7Rv1G0512020, SECCE2Rv1G0100790, Ghost homologue of POLA4
  Homologues of POLA1 = any of SECCE3Rv1G0200680, SECCE3Rv1G0200710
  DNA polymerase alpha:primase:POLE:origin complex = complex of Homologues of POLA1, SECCE7Rv1G0512020, SECCE2Rv1G0100790, Ghost homologue of POLA4, 2 Ghost homologue of POLE1, Ghost homologue of POLE2, SECCE3Rv1G0163120, origin of replication
Leads on, in another pathway, to: Synthesis of 6-10 nucelotide RNA primer at origin (in DNA replication Initiation)

Reaction 6: Displacement of CDC6 from pre-replication complex
Pre-RC => Origin:ORC:MCM2-7 + SECCE3Rv1G0199020
Compartment: nucleoplasm
Where:
  Pre-RC = complex of 2 MCM2-7, ORC1-6, SECCE3Rv1G0199020
  Origin:ORC:MCM2-7 = complex of 2 MCM2-7, Origin of replication:ORC1-6
  Origin of replication:ORC1-6 = complex of ORC1-6, origin of replication
Follows, from another pathway: Loading of MCM2-7 (in Assembly of pre-replication complex)
Next: step 7

Reaction 7: Association of MCM10 with pre-replication complex
Origin:ORC:MCM2-7 [nucleoplasm] + SECCE5Rv1G0343330 [nucleoplasm] => MCM10:active pre-RC

Members (27): SECCE1Rv1G0004300, SECCE1Rv1G0011940, SECCE1Rv1G0019700, SECCE1Rv1G0038170, SECCE1Rv1G0042620, SECCE2Rv1G0080920, SECCE2Rv1G0100790, SECCE3Rv1G0163120, SECCE3Rv1G0174600, SECCE3Rv1G0186410, SECCE3Rv1G0199020, SECCE3Rv1G0200680, SECCE3Rv1G0200710, SECCE3Rv1G0212850, SECCE4Rv1G0248390, SECCE4Rv1G0256660, SECCE5Rv1G0309550, SECCE5Rv1G0318560, SECCE5Rv1G0329110, SECCE5Rv1G0343330, SECCE5Rv1G0353960, SECCE6Rv1G0378880, SECCE6Rv1G0417400, SECCE7Rv1G0464680, SECCE7Rv1G0472160, SECCE7Rv1G0508760, SECCE7Rv1G0512020